Creatine biosynthesis in Callithrix jacchus

Class: Amine and polyamine biosynthesis. Proteins placed by automatic annotation (unreviewed entries).

Sub-pathway: creatine from L-arginine and glycine
Step 1 of 2: glycine amidinotransferase (EC 2.1.4.1). Genes: ENSCJAG00000002080.5 (F7GZ52)
  L-arginine + glycine = guanidinoacetate + L-ornithine [RHEA:13201]
  4-aminobutanoate + L-arginine = 4-guanidinobutanoate + L-ornithine [RHEA:75939]
  beta-alanine + L-arginine = 3-guanidinopropanoate + L-ornithine [RHEA:75943]
  taurine + L-arginine = taurocyamine + L-ornithine [RHEA:75947]
Step 1 of 2: glycine amidinotransferase (EC 2.1.4.1). Genes: ENSCJAG00000002080.5 (A0A8I3WKP5)
  L-arginine + glycine = guanidinoacetate + L-ornithine [RHEA:13201]
  4-aminobutanoate + L-arginine = 4-guanidinobutanoate + L-ornithine [RHEA:75939]
  taurine + L-arginine = taurocyamine + L-ornithine [RHEA:75947]
  beta-alanine + L-arginine = 3-guanidinopropanoate + L-ornithine [RHEA:75943]
Step 1 of 2: glycine amidinotransferase (EC 2.1.4.1). Genes: ENSCJAG00000002080.5 (F7GZ65)
  L-arginine + glycine = guanidinoacetate + L-ornithine [RHEA:13201]
  beta-alanine + L-arginine = 3-guanidinopropanoate + L-ornithine [RHEA:75943]
  4-aminobutanoate + L-arginine = 4-guanidinobutanoate + L-ornithine [RHEA:75939]
  taurine + L-arginine = taurocyamine + L-ornithine [RHEA:75947]
Step 1 of 2: glycine amidinotransferase (EC 2.1.4.1). Genes: GATM (U3CX04)
  L-arginine + glycine = guanidinoacetate + L-ornithine [RHEA:13201]
  beta-alanine + L-arginine = 3-guanidinopropanoate + L-ornithine [RHEA:75943]
  taurine + L-arginine = taurocyamine + L-ornithine [RHEA:75947]
  4-aminobutanoate + L-arginine = 4-guanidinobutanoate + L-ornithine [RHEA:75939]
Step 1 of 2: glycine amidinotransferase (EC 2.1.4.1). Genes: ENSCJAG00000002080.5 (A0A8I3W6E4)
  L-arginine + glycine = guanidinoacetate + L-ornithine [RHEA:13201]
  taurine + L-arginine = taurocyamine + L-ornithine [RHEA:75947]
  beta-alanine + L-arginine = 3-guanidinopropanoate + L-ornithine [RHEA:75943]
  4-aminobutanoate + L-arginine = 4-guanidinobutanoate + L-ornithine [RHEA:75939]
Step 2 of 2: guanidinoacetate N-methyltransferase (EC 2.1.1.2). Genes: GAMT (U3D5X2)
  guanidinoacetate + S-adenosyl-L-methionine = creatine + S-adenosyl-L-homocysteine + H(+) [RHEA:10656]

Not placed at a step:
Other members. Genes: GAMT (A0ACM8QSZ5)
